Organism: Fonsecaea monophora. Proteins placed by automatic annotation (unreviewed entries).

Sub-pathway: L-glutamate from L-proline
Step 2 of 2: L-glutamate gamma-semialdehyde dehydrogenase (EC 1.2.1.88). Genes: AYO21_08791 (A0A177F0K3), AYO21_05598 (A0A177F936), AYO21_04940 (A0A177F9F5)
  L-glutamate 5-semialdehyde + NAD(+) + H2O = L-glutamate + NADH + 2 H(+) [RHEA:30235]

Pathway: L-proline degradation into L-glutamate (amino-acid degradation) in Fonsecaea monophora.
